# Autophagy - yeast - Kwoniella mangroviensis
KEGG pathway kmg04138
Organism: Kwoniella mangroviensis (Eukaryotes > Fungi > Basidiomycetes > Tremellomycetes)
Genes are placed on KEGG's reference pathway by orthology. The organism may not use every step.
Class: Cellular Processes > Transport and catabolism

Autophagy is a non-selective and bulk intracellular degradation system of eukaryotic cells and is highly conserved from yeast to human. In this process, the double-membrane vesicle, known as autophagosome, is formed and sequesters organelles or portions of cytosol. The autophagosome is subsequently fused with the vacuole for breakdown by resident hydrolases, and the resulting metabolites are delivered for reuse. In yeast, nutrient withdrawal is the primary stimulus that induces autophagy. Autophagy plays a central role in normal development and cell homeostasis of yeast.

[Interactions and regulation (reference wiring, genes placed by orthology)]
- I203_107089/I203_104090 activates I203_103624/I203_103952.
- I203_103624/I203_103952 indirectly inhibits I203_102593 and I203_100714 by phosphorylation.
- I203_100714 activates I203_101898 and I203_102593.
- I203_102593 activates I203_101898 and I203_107951 by phosphorylation.
- I203_107951 activates I203_101898 and I203_102469.
- I203_101898 binds I203_103080 and I203_107582.
- I203_101898 activates I203_102469.
- I203_102308/I203_104096 binds I203_105367.
- I203_106765 binds I203_105367.
- The complex of I203_102593 + I203_107705 + I203_108256 activates I203_107705 by phosphorylation.
- I203_107705 indirectly activates I203_102593.
- I203_103531 group (I203_103531, I203_103259, I203_104099, I203_103686, I203_107076, I203_100175, I203_104649) activates I203_107582.
- I203_101426/I203_100698 inhibits the complex of I203_102308/I203_104096 + I203_105367 + I203_106765.
- The complex of I203_102308/I203_104096 + I203_105367 + I203_106765 activates I203_101711 by phosphorylation.
- The complex of I203_102308/I203_104096 + I203_105367 + I203_106765 inhibits I203_100714 by phosphorylation.
- I203_101711 inhibits I203_103911 and I203_101632.
- I203_103911 inhibits I203_103624/I203_103952 by phosphorylation.
- The complex of I203_100426 + I203_103872 + I203_102308/I203_104096 + I203_105367 + I203_106765 inhibits I203_100426 by phosphorylation.
- I203_100426 activates I203_103872 by phosphorylation.
- The complex of I203_107547 + I203_102308/I203_104096 + I203_105367 + I203_106765 + I203_104521 activates I203_107547 by phosphorylation.
- I203_107547 activates I203_104521.
- I203_104521 indirectly inhibits I203_102593 by dephosphorylation.
- I203_107057 inhibits I203_107547.
- I203_106599 binds I203_108191.
- I203_108191 activates 1-Phosphatidyl-D-myo-inositol by phosphorylation.
- I203_105287 indirectly inhibits 1-Phosphatidyl-1D-myo-inositol 3-phosphate.
- 1-Phosphatidyl-1D-myo-inositol 3-phosphate activates I203_102469.
- I203_105987 activates I203_108191.
- I203_105638 activates 1-Phosphatidyl-1D-myo-inositol 3-phosphate by dephosphorylation.
- I203_108587 indirectly inhibits 1-Phosphatidyl-1D-myo-inositol 3-phosphate.
- I203_107554 activates I203_103642 and I203_100191.
- I203_107312 binds I203_103642.
- The complex of I203_103642 + I203_107312 indirectly activates I203_100191.
- The complex of I203_103642 + I203_107312 activates I203_106080.
- I203_106080 activates I203_100191.
- I203_106197 activates I203_100191.
- I203_106197 inhibits the complex of Phosphatidylethanolamine + I203_100191.

[Genes]
- I203_101426 (30165294): serine palmitoyltransferase [K00654; EC 2.3.1.50]
- I203_100698 (30166581): serine palmitoyltransferase [K00654; EC 2.3.1.50]
- I203_108191 (30164898): phosphatidylinositol 3-kinase [K00914; EC 2.7.1.137]
- I203_105287 (30160919): inositol-polyphosphate multikinase [K00915; EC 2.7.1.140, 2.7.1.151]
- I203_107233 (30161795): cerevisin [K01336; EC 3.4.21.48, 3.4.21.-]
- I203_103300 (30165819): uncharacterized protein [K01381; EC 3.4.23.25]
- I203_103872 (30163847): translation initiation factor 2 subunit 1 [K03237]
- I203_103624 (30164093): protein kinase A [K04345; EC 2.7.11.11]
- I203_103952 (30166071): protein kinase A [K04345; EC 2.7.11.11]
- I203_104521 (30160347): serine/threonine-protein phosphatase 2A catalytic subunit [K04382; EC 3.1.3.16]
- I203_103911 (30166031): mitogen-activated protein kinase 7 [K04464; EC 2.7.11.24]
- I203_104099 (30166218): actin related protein 2/3 complex, subunit 5 [K05754]
- I203_103686 (30164033): actin related protein 2/3 complex, subunit 4 [K05755]
- I203_107076 (30161637): actin related protein 2/3 complex, subunit 3 [K05756]
- I203_100175 (30167894): actin related protein 2/3 complex, subunit 1A/1B [K05757]
- I203_104649 (30160218): actin related protein 2/3 complex, subunit 2 [K05758]
- I203_105629 (30161256): vesicle-fusing ATPase [K06027; EC 3.6.4.6]
- I203_106280 (30164567): negative regulator of the PHO system [K06655; EC 2.7.11.22]
- I203_100111 (30167740): MFS transporter, UMF1 family [K06902]
- I203_105367 (30160997): serine/threonine-protein kinase mTOR [K07203; EC 2.7.11.1]
- I203_102308 (30163322): regulatory associated protein of mTOR [K07204]
- I203_104096 (30166215): regulatory associated protein of mTOR [K07204]
- I203_108587 (30167823): inositol-hexakisphosphate 5-kinase [K07756; EC 2.7.4.21]
- I203_107089 (30161650): GTPase KRas [K07827]
- I203_104090 (30166209): GTPase KRas [K07827]
- I203_106059 (30164350): Ras-related protein Rab-7A [K07897; EC 3.6.5.2]
- I203_106765 (30167664): target of rapamycin complex subunit LST8 [K08266]
- I203_102593 (30163390): serine/threonine-protein kinase ULK2 [K08269; EC 2.7.11.1]
- I203_107582 (30162143): autophagy-related protein 11 [K08330]
- I203_100714 (30166565): autophagy-related protein 13 [K08331]
- I203_105987 (30164277): phosphoinositide-3-kinase, regulatory subunit 4 [K08333; EC 2.7.11.1]
- I203_106599 (30166717): beclin [K08334]
- I203_103642 (30164076): ubiquitin-like protein ATG12 [K08336]
- I203_107554 (30162118): ubiquitin-like modifier-activating enzyme ATG7 [K08337]
- I203_107312 (30161870): autophagy-related protein 5 [K08339]
- I203_100191 (30165750): GABA(A) receptor-associated protein [K08341]
- I203_106197 (30164484): cysteine protease ATG4 [K08342; EC 3.4.22.-]
- I203_106080 (30164369): ubiquitin-like-conjugating enzyme ATG3 [K08343]
- I203_102718 (30163506): vesicle transport through interaction with t-SNAREs 1 [K08493]
- I203_106147 (30164436): synaptobrevin homolog YKT6 [K08516]
- I203_108024 (30164731): vacuolar protein sorting-associated protein 45 [K12479]
- I203_107705 (30162267): carbon catabolite-derepressing protein kinase [K12761; EC 2.7.11.1]
- I203_101632 (30165497): serine/threonine-protein kinase RIM15 [K12767; EC 2.7.11.36]
- I203_102406 (30166340): solute carrier family 36 (proton-coupled amino acid transporter) [K14209]
- I203_103075 (30167366): alpha-soluble NSF attachment protein [K15296]
- I203_100426 (30165517): eukaryotic translation initiation factor 2-alpha kinase 4 [K16196; EC 2.7.11.1]
- I203_103531 (30164182): actin-related protein 2 [K17260]
- I203_107547 (30162111): immunoglobulin-binding protein 1 [K17606]
- I203_107057 (30161617): type 2A phosphatase activator TIP41 [K17607]
- I203_101255 (30162704): lipase ATG15 [K17900; EC 3.1.1.3]
- I203_107951 (30164658): autophagy-related protein 2 [K17906]
- I203_101898 (30162907): autophagy-related protein 9 [K17907]
- I203_102469 (30166399): autophagy-related protein 18 [K17908]
- I203_105638 (30161265): myotubularin-related protein 6/7/8 [K18083; EC 3.1.3.64, 3.1.3.95]
- I203_103259 (30165781): actin-related protein 3 [K18584]
- I203_101711 (30167090): serine/threonine protein kinase SCH9 [K19800; EC 2.7.11.1]
- I203_104262 (30160605): vacuolar protein sorting-associated protein 3 [K20177]
- I203_105392 (30161022): vacuolar protein sorting-associated protein 8 [K20178]
- I203_101760 (30167140): vacuolar protein sorting-associated protein 11 [K20179]
- I203_107942 (30164650): vacuolar protein sorting-associated protein 16 [K20180]
- I203_101243 (30162692): vacuolar protein sorting-associated protein 18 [K20181]
- I203_102760 (30163549): vacuolar protein sorting-associated protein 33A [K20182]
- I203_101436 (30165304): Vam6/Vps39-like protein vacuolar protein sorting-associated protein 39 [K20183]
- I203_103372 (30165892): vacuolar protein sorting-associated protein 41 [K20184]
- I203_107418 (30161984): vacuolar fusion protein MON1 [K20195]
- I203_103080 (30167361): autophagy-related protein 27 [K21141]
- I203_108256 (30164960): SNF1-activating kinase 1 [K21157; EC 2.7.11.1]
